Steroid hormone biosynthesis - Columba livia (rock pigeon)
KEGG pathway clv00140
Organism: Columba livia (rock pigeon) (Eukaryotes > Animals > Birds > other Neoaves)
Projected from a reference pathway through KEGG orthologs, so not all of it need apply to this organism.
Class: Metabolism > Lipid metabolism

## Steroid hormone biosynthesis, cholesterol => pregnenolone => progesterone (module M00107, complete in this genome)
(1) Cholesterol => 20alpha-Hydroxycholesterol. Cholesterol + Oxygen + 2 H+ + 2 Reduced adrenal ferredoxin <=> 20alpha-Hydroxycholesterol + H2O + 2 Oxidized adrenal ferredoxin (R01454, EC 1.14.15.6). Catalysed by cholesterol monooxygenase (side-chain-cleaving): 102096337.
(2) 20alpha-Hydroxycholesterol => 20alpha,22beta-Dihydroxycholesterol. 20alpha-Hydroxycholesterol + Oxygen + 2 Reduced adrenal ferredoxin + 2 H+ <=> 20alpha,22beta-Dihydroxycholesterol + H2O + 2 Oxidized adrenal ferredoxin (R04854, EC 1.14.15.6). Catalysed by cholesterol monooxygenase (side-chain-cleaving): 102096337.
(3) From the substrate of step 1: Cholesterol => 22(R)-Hydroxycholesterol. Cholesterol + Oxygen + 2 Reduced adrenal ferredoxin + 2 H+ <=> 22(R)-Hydroxycholesterol + H2O + 2 Oxidized adrenal ferredoxin (R02723, EC 1.14.15.6). Catalysed by cholesterol monooxygenase (side-chain-cleaving): 102096337.
(4) 22(R)-Hydroxycholesterol => 20alpha,22beta-Dihydroxycholesterol. 22(R)-Hydroxycholesterol + Oxygen + 2 Reduced adrenal ferredoxin + 2 H+ <=> 20alpha,22beta-Dihydroxycholesterol + H2O + 2 Oxidized adrenal ferredoxin (R04855, EC 1.14.15.6). Catalysed by cholesterol monooxygenase (side-chain-cleaving): 102096337.
(5) 20alpha,22beta-Dihydroxycholesterol => Pregnenolone. 20alpha,22beta-Dihydroxycholesterol + Oxygen + 2 Reduced adrenal ferredoxin + 2 H+ <=> 4-Methylpentanal + Pregnenolone + 2 H2O + 2 Oxidized adrenal ferredoxin (R03933, EC 1.14.15.6). Catalysed by cholesterol monooxygenase (side-chain-cleaving): 102096337.
(6) Pregnenolone <=> Progesterone. Pregnenolone + NAD+ <=> Progesterone + NADH + H+ (R02216, EC 1.1.1.145, 5.3.3.1). Catalysed by 3beta-hydroxy-Delta5-steroid dehydrogenase / steroid Delta-isomerase: 102087460.

## C19-Steroid hormone biosynthesis, pregnenolone => testosterone => dihydrotestosterone (module M00976, complete in this genome)
(1) Pregnenolone => 17alpha-Hydroxypregnenolone. Pregnenolone + [Reduced NADPH---hemoprotein reductase] + Oxygen <=> 17alpha-Hydroxypregnenolone + [Oxidized NADPH---hemoprotein reductase] + H2O (R03783, EC 1.14.14.19). Catalysed by steroid 17alpha-monooxygenase / 17alpha-hydroxyprogesterone deacetylase: 102093575.
(2) 17alpha-Hydroxypregnenolone => Dehydroepiandrosterone. 17alpha-Hydroxypregnenolone + [Reduced NADPH---hemoprotein reductase] + Oxygen <=> Dehydroepiandrosterone + Acetate + [Oxidized NADPH---hemoprotein reductase] + H2O (R08517, EC 1.14.14.32). Catalysed by steroid 17alpha-monooxygenase / 17alpha-hydroxyprogesterone deacetylase: 102093575.
(3) Dehydroepiandrosterone => Androstenedione. Dehydroepiandrosterone + NAD+ <=> Androstenedione + NADH + H+ (R01837, EC 1.1.1.145, 5.3.3.1). Catalysed by 3beta-hydroxy-Delta5-steroid dehydrogenase / steroid Delta-isomerase: 102087460.
(4) Androstenedione <=> Testosterone. Testosterone + NAD+ <=> Androstenedione + NADH + H+ (R01836, EC 1.1.1.239). Catalysed by 17beta-estradiol 17-dehydrogenase / 3alpha(17beta)-hydroxysteroid dehydrogenase (NAD+): HSD17B2 (102095570). Alternatively: Testosterone + NADP+ <=> Androstenedione + NADPH + H+ (R01838, EC 1.1.1.64). Catalysed by testosterone 17beta-dehydrogenase (NADP+): HSD17B3 (102098536).
(5) Testosterone => Dihydrotestosterone. Dihydrotestosterone + NADP+ <=> Testosterone + NADPH + H+ (R02497, EC 1.3.1.22). Catalysed by 3-oxo-5-alpha-steroid 4-dehydrogenase 1: SRD5A1 (102086070); 3-oxo-5-alpha-steroid 4-dehydrogenase 2: SRD5A2 (102085278); 3-oxo-5-alpha-steroid 4-dehydrogenase 3 / polyprenol reductase: SRD5A3 (102095131).

## C19-Steroid hormone biosynthesis (androgen backdoor pathway), pregnenolone => androsterone => dihydrotestosterone (module M00977, partly present)
(1) Pregnenolone => 17alpha-Hydroxypregnenolone. Reaction R03783 (102093575), as in step 1 of module M00976.
(2) 17alpha-Hydroxypregnenolone <=> 17alpha-Hydroxyprogesterone. 17alpha-Hydroxypregnenolone + NAD+ <=> 17alpha-Hydroxyprogesterone + NADH + H+ (R03327, EC 1.1.1.145, 5.3.3.1). Catalysed by 3beta-hydroxy-Delta5-steroid dehydrogenase / steroid Delta-isomerase: 102087460.
(3) 17alpha-Hydroxyprogesterone => 5alpha-Pregnan-17alpha-ol-3,20-dione. 5alpha-Pregnan-17alpha-ol-3,20-dione + NADP+ <=> 17alpha-Hydroxyprogesterone + NADPH + H+ (R13215, EC 1.3.1.22). Catalysed by 3-oxo-5-alpha-steroid 4-dehydrogenase 1: SRD5A1.
(4) 5alpha-Pregnan-17alpha-ol-3,20-dione => 5alpha-Pregnane-3alpha,17alpha-diol-20-one. Reaction R13216 or R13217. No gene is listed for this step.
(5) 5alpha-Pregnane-3alpha,17alpha-diol-20-one => Androsterone. 5alpha-Pregnane-3alpha,17alpha-diol-20-one + [Reduced NADPH---hemoprotein reductase] + Oxygen <=> Androsterone + Acetate + [Oxidized NADPH---hemoprotein reductase] + H2O (R13218, EC 1.14.14.32). Catalysed by steroid 17alpha-monooxygenase / 17alpha-hydroxyprogesterone deacetylase: 102093575.
(6) Androsterone => Androstan-3alpha,17beta-diol. Androsterone + NADPH + H+ <=> Androstan-3alpha,17beta-diol + NADP+ (R13219, EC 1.1.1.64). Catalysed by testosterone 17beta-dehydrogenase (NADP+): HSD17B3.
(7) Androstan-3alpha,17beta-diol => Dihydrotestosterone. Reaction R04330 or R08963. No gene is listed for this step.

## C21-Steroid hormone biosynthesis, progesterone => cortisol/cortisone (module M00109, partly present)
(1) Progesterone => 17alpha-Hydroxyprogesterone. Progesterone + [Reduced NADPH---hemoprotein reductase] + Oxygen <=> 17alpha-Hydroxyprogesterone + [Oxidized NADPH---hemoprotein reductase] + H2O (R02211, EC 1.14.14.19). Catalysed by steroid 17alpha-monooxygenase / 17alpha-hydroxyprogesterone deacetylase: 102093575.
(2) 17alpha-Hydroxyprogesterone => 11-Deoxycortisol. Reaction R03326. No gene is listed for this step.
(3) 11-Deoxycortisol => Cortisol. Reaction R02843. No gene is listed for this step.
(4) Cortisol => Cortisone. Cortisol + NAD+ <=> Cortisone + NADH + H+ (R02834, EC 1.1.1.-). Catalysed by corticosteroid 11-beta-dehydrogenase isozyme 2: HSD11B2 (102085620). Alternatively: Cortisol + NADP+ <=> Cortisone + NADPH + H+ (R02836, EC 1.1.1.146). Catalysed by corticosteroid 11-beta-dehydrogenase isozyme 1: HSD11B1 (102086357), 102090135, HSD11B1L (102093278).

## Further reactions
- 21-Hydroxypregnenolone => 11-Deoxycorticosterone. 21-Hydroxypregnenolone + NAD+ <=> 11-Deoxycorticosterone + NADH + H+ (R04163, EC 1.1.1.145, 5.3.3.1). Catalysed by 3beta-hydroxy-Delta5-steroid dehydrogenase / steroid Delta-isomerase: 102087460.
- 11-Deoxycorticosterone => 5alpha-Dihydrodeoxycorticosterone. 11-Deoxycorticosterone + NADPH + H+ <=> 5alpha-Dihydrodeoxycorticosterone + NADP+ (R08954, EC 1.3.1.22). Catalysed by 3-oxo-5-alpha-steroid 4-dehydrogenase 1: SRD5A1; 3-oxo-5-alpha-steroid 4-dehydrogenase 2: SRD5A2; 3-oxo-5-alpha-steroid 4-dehydrogenase 3 / polyprenol reductase: SRD5A3.
- Pregnenolone => 3beta-Hydroxypregn-5-en-20-one sulfate. Pregnenolone + Sulfate <=> 3beta-Hydroxypregn-5-en-20-one sulfate + H2O (R08942, EC 3.1.6.2). Catalysed by steryl-sulfatase: STS (102091366).
- Pregnenolone => 7alpha-Hydroxypregnenolone. Pregnenolone + NADPH + H+ + Oxygen <=> 7alpha-Hydroxypregnenolone + NADP+ + H2O (R08943, EC 1.14.14.29). Catalysed by 25/26-hydroxycholesterol 7alpha-hydroxylase: 102096682.
- 17alpha,21-Dihydroxypregnenolone => 11-Deoxycortisol. 11-Deoxycortisol + H+ + NADH <=> 17alpha,21-Dihydroxypregnenolone + NAD+ (R04849, EC 1.1.1.145, 5.3.3.1). Catalysed by 3beta-hydroxy-Delta5-steroid dehydrogenase / steroid Delta-isomerase: 102087460.
- 11beta,17alpha,21-Trihydroxypregnenolone => Cortisol. Cortisol + H+ + NADH <=> 11beta,17alpha,21-Trihydroxypregnenolone + NAD+ (R02840, EC 1.1.1.145, 5.3.3.1). Catalysed by 3beta-hydroxy-Delta5-steroid dehydrogenase / steroid Delta-isomerase: 102087460.
- Cortisol => Dihydrocortisol. Dihydrocortisol + NADP+ <=> Cortisol + NADPH + H+ (R02841, EC 1.3.1.3). Catalysed by 3-oxo-5-beta-steroid 4-dehydrogenase: AKR1D1 (102085311).
- 11beta-Hydroxyandrost-4-ene-3,17-dione => Adrenosterone. 11beta-Hydroxyandrost-4-ene-3,17-dione + NADP+ <=> Adrenosterone + NADPH + H+ (R04758, EC 1.1.1.146). Catalysed by corticosteroid 11-beta-dehydrogenase isozyme 1: HSD11B1, 102090135, HSD11B1L.
- 11beta-Hydroxyandrost-4-ene-3,17-dione => 11beta,17beta-Dihydroxy-4-androsten-3-one. 11beta,17beta-Dihydroxy-4-androsten-3-one + NAD+ <=> 11beta-Hydroxyandrost-4-ene-3,17-dione + NADH + H+ (R08945, EC 1.1.1.62). Catalysed by 17beta-estradiol 17-dehydrogenase / very-long-chain 3-oxoacyl-CoA reductase: HSD17B12 (102085015); 17beta-estradiol 17-dehydrogenase / 3alpha(17beta)-hydroxysteroid dehydrogenase (NAD+): HSD17B2; 17beta-estradiol 17-dehydrogenase / 3beta-hydroxysteroid 3-dehydrogenase: HSD17B7 (102097738).
- 11beta-Hydroxyandrost-4-ene-3,17-dione => 11beta,17beta-Dihydroxy-4-androsten-3-one. 11beta,17beta-Dihydroxy-4-androsten-3-one + NADP+ <=> 11beta-Hydroxyandrost-4-ene-3,17-dione + NADPH + H+ (R08980, EC 1.1.1.62). Catalysed by 17beta-estradiol 17-dehydrogenase / very-long-chain 3-oxoacyl-CoA reductase: HSD17B12; 17beta-estradiol 17-dehydrogenase / 3alpha(17beta)-hydroxysteroid dehydrogenase (NAD+): HSD17B2; 17beta-estradiol 17-dehydrogenase / 3beta-hydroxysteroid 3-dehydrogenase: HSD17B7.
- 21-Deoxycortisol => 11beta-Hydroxyandrost-4-ene-3,17-dione. 21-Deoxycortisol + [Reduced NADPH---hemoprotein reductase] + Oxygen <=> 11beta-Hydroxyandrost-4-ene-3,17-dione + Acetate + [Oxidized NADPH---hemoprotein reductase] + H2O (R13460, EC 1.14.14.32). Catalysed by steroid 17alpha-monooxygenase / 17alpha-hydroxyprogesterone deacetylase: 102093575.
- 17alpha-Hydroxyprogesterone => Androstenedione. 17alpha-Hydroxyprogesterone + [Reduced NADPH---hemoprotein reductase] + Oxygen <=> Androstenedione + Acetate + [Oxidized NADPH---hemoprotein reductase] + H2O (R08518, EC 1.14.14.32). Catalysed by steroid 17alpha-monooxygenase / 17alpha-hydroxyprogesterone deacetylase: 102093575.
- Androstenedione => 5beta-Androstane-3,17-dione. 5beta-Androstane-3,17-dione + NADP+ <=> H+ + NADPH + Androstenedione (R01835, EC 1.3.1.3). Catalysed by 3-oxo-5-beta-steroid 4-dehydrogenase: AKR1D1.
- Androstenedione => 5alpha-Androstane-3,17-dione. 5alpha-Androstane-3,17-dione + NADP+ <=> Androstenedione + NADPH + H+ (R10242, EC 1.3.1.22). Catalysed by 3-oxo-5-alpha-steroid 4-dehydrogenase 1: SRD5A1; 3-oxo-5-alpha-steroid 4-dehydrogenase 2: SRD5A2; 3-oxo-5-alpha-steroid 4-dehydrogenase 3 / polyprenol reductase: SRD5A3.
- Cholesterol => Cholesterol sulfate. Cholesterol + Sulfate <=> Cholesterol sulfate + H2O (R08941, EC 3.1.6.2). Catalysed by steryl-sulfatase: STS.
- 20alpha-Hydroxycholesterol => 17alpha,20alpha-Dihydroxycholesterol. 20alpha-Hydroxycholesterol + [Reduced NADPH---hemoprotein reductase] + Oxygen <=> 17alpha,20alpha-Dihydroxycholesterol + [Oxidized NADPH---hemoprotein reductase] + H2O (R04853, EC 1.14.14.19). Catalysed by steroid 17alpha-monooxygenase / 17alpha-hydroxyprogesterone deacetylase: 102093575.
- 17alpha,20alpha-Dihydroxycholesterol => 4-Methylpentanal + 17alpha-Hydroxypregnenolone. 17alpha,20alpha-Dihydroxycholesterol + 2 Oxygen + 4 H+ + 4 Reduced adrenal ferredoxin <=> 17alpha-Hydroxypregnenolone + 4-Methylpentanal + 3 H2O + 4 Oxidized adrenal ferredoxin (R04676, EC 1.14.15.6). Catalysed by cholesterol monooxygenase (side-chain-cleaving): 102096337.
- Progesterone => 5alpha-Pregnane-3,20-dione. 5alpha-Pregnane-3,20-dione + NADP+ <=> Progesterone + NADPH + H+ (R02208, EC 1.3.1.22). Catalysed by 3-oxo-5-alpha-steroid 4-dehydrogenase 1: SRD5A1; 3-oxo-5-alpha-steroid 4-dehydrogenase 2: SRD5A2; 3-oxo-5-alpha-steroid 4-dehydrogenase 3 / polyprenol reductase: SRD5A3.
- Allopregnanolone => 5alpha-Pregnane-3alpha,17alpha-diol-20-one. Allopregnanolone + [Reduced NADPH---hemoprotein reductase] + Oxygen <=> 5alpha-Pregnane-3alpha,17alpha-diol-20-one + [Oxidized NADPH---hemoprotein reductase] + H2O (R13213, EC 1.14.14.19). Catalysed by steroid 17alpha-monooxygenase / 17alpha-hydroxyprogesterone deacetylase: 102093575.
- 5alpha-Pregnane-3,20-dione => 5alpha-Pregnan-17alpha-ol-3,20-dione. 5alpha-Pregnane-3,20-dione + [Reduced NADPH---hemoprotein reductase] + Oxygen <=> 5alpha-Pregnan-17alpha-ol-3,20-dione + [Oxidized NADPH---hemoprotein reductase] + H2O (R13212, EC 1.14.14.19). Catalysed by steroid 17alpha-monooxygenase / 17alpha-hydroxyprogesterone deacetylase: 102093575.
- Progesterone <=> 5beta-Pregnane-3,20-dione. 5beta-Pregnane-3,20-dione + Acceptor <=> Progesterone + Reduced acceptor (R02215, EC 1.3.99.6). Catalysed by 3-oxo-5-beta-steroid 4-dehydrogenase: AKR1D1.
- Corticosterone => 11-Dehydrocorticosterone. Corticosterone + NAD+ <=> 11-Dehydrocorticosterone + NADH + H+ (R03847, EC 1.1.1.-). Catalysed by corticosteroid 11-beta-dehydrogenase isozyme 2: HSD11B2.
- Corticosterone => 11-Dehydrocorticosterone. Corticosterone + NADP+ <=> 11-Dehydrocorticosterone + NADPH + H+ (R03848, EC 1.1.1.146). Catalysed by corticosteroid 11-beta-dehydrogenase isozyme 1: HSD11B1, 102090135, HSD11B1L.
- 11beta-Hydroxyprogesterone => 21-Deoxycortisol. 21-Deoxycortisol + [Oxidized NADPH---hemoprotein reductase] + H2O <=> 11beta-Hydroxyprogesterone + [Reduced NADPH---hemoprotein reductase] + Oxygen (R04852, EC 1.14.14.19). Catalysed by steroid 17alpha-monooxygenase / 17alpha-hydroxyprogesterone deacetylase: 102093575.
- Progesterone => 5beta-Pregnane-3,20-dione. Progesterone + NADPH + H+ <=> 5beta-Pregnane-3,20-dione + NADP+ (R02219, EC 1.3.1.3). Catalysed by 3-oxo-5-beta-steroid 4-dehydrogenase: AKR1D1.
- Dehydroepiandrosterone sulfate => Dehydroepiandrosterone. Dehydroepiandrosterone sulfate + H2O <=> Dehydroepiandrosterone + Sulfate (R03404, EC 3.1.6.2). Catalysed by steryl-sulfatase: STS.
- Androstenediol => Testosterone. Testosterone + H+ + NADH <=> Androstenediol + NAD+ (R02499, EC 1.1.1.145, 5.3.3.1). Catalysed by 3beta-hydroxy-Delta5-steroid dehydrogenase / steroid Delta-isomerase: 102087460.
- Testosterone => 5beta-Dihydrotestosterone. 5beta-Dihydrotestosterone + NADP+ <=> Testosterone + NADPH + H+ (R02498, EC 1.3.1.3). Catalysed by 3-oxo-5-beta-steroid 4-dehydrogenase: AKR1D1.
- Estradiol-17beta <=> Estrone. Estradiol-17beta + NAD+ <=> Estrone + NADH + H+ (R02352, EC 1.1.1.62). Catalysed by 17beta-estradiol 17-dehydrogenase / very-long-chain 3-oxoacyl-CoA reductase: HSD17B12; 17beta-estradiol 17-dehydrogenase / 3alpha(17beta)-hydroxysteroid dehydrogenase (NAD+): HSD17B2; 17beta-estradiol 17-dehydrogenase / 3beta-hydroxysteroid 3-dehydrogenase: HSD17B7.
- Estradiol-17beta <=> Estrone. Estradiol-17beta + NADP+ <=> Estrone + NADPH + H+ (R02353, EC 1.1.1.62). Catalysed by 17beta-estradiol 17-dehydrogenase / very-long-chain 3-oxoacyl-CoA reductase: HSD17B12; 17beta-estradiol 17-dehydrogenase / 3alpha(17beta)-hydroxysteroid dehydrogenase (NAD+): HSD17B2; 17beta-estradiol 17-dehydrogenase / 3beta-hydroxysteroid 3-dehydrogenase: HSD17B7.
- Estriol <=> 16alpha-Hydroxyestrone. Estriol + NAD+ <=> 16alpha-Hydroxyestrone + NADH + H+ (R04681, EC 1.1.1.62). Catalysed by 17beta-estradiol 17-dehydrogenase / very-long-chain 3-oxoacyl-CoA reductase: HSD17B12; 17beta-estradiol 17-dehydrogenase / 3alpha(17beta)-hydroxysteroid dehydrogenase (NAD+): HSD17B2; 17beta-estradiol 17-dehydrogenase / 3beta-hydroxysteroid 3-dehydrogenase: HSD17B7.
- Estriol <=> 16alpha-Hydroxyestrone. Estriol + NADP+ <=> 16alpha-Hydroxyestrone + NADPH + H+ (R04682, EC 1.1.1.62). Catalysed by 17beta-estradiol 17-dehydrogenase / very-long-chain 3-oxoacyl-CoA reductase: HSD17B12; 17beta-estradiol 17-dehydrogenase / 3alpha(17beta)-hydroxysteroid dehydrogenase (NAD+): HSD17B2; 17beta-estradiol 17-dehydrogenase / 3beta-hydroxysteroid 3-dehydrogenase: HSD17B7.
- Dehydroepiandrosterone <=> 16alpha-Hydroxydehydroepiandrosterone. Dehydroepiandrosterone + H+ + Oxygen + NADPH <=> 16alpha-Hydroxydehydroepiandrosterone + NADP+ + H2O (R03408, EC 1.14.14.1). Catalysed by cytochrome P450 family 2 subfamily C: 102087915.
- 16alpha-Hydroxydehydroepiandrosterone => 16alpha-Hydroxyandrost-4-ene-3,17-dione. 16alpha-Hydroxyandrost-4-ene-3,17-dione + H+ + NADH <=> 16alpha-Hydroxydehydroepiandrosterone + NAD+ (R04678, EC 1.1.1.145, 5.3.3.1). Catalysed by 3beta-hydroxy-Delta5-steroid dehydrogenase / steroid Delta-isomerase: 102087460.
- Aldosterone => 11beta,21-Dihydroxy-3,20-oxo-5beta-pregnan-18-al. 11beta,21-Dihydroxy-3,20-oxo-5beta-pregnan-18-al + NADP+ <=> Aldosterone + NADPH + H+ (R03713, EC 1.3.1.3). Catalysed by 3-oxo-5-beta-steroid 4-dehydrogenase: AKR1D1.
- Cortisone => 17alpha,21-Dihydroxy-5beta-pregnane-3,11,20-trione. 17alpha,21-Dihydroxy-5beta-pregnane-3,11,20-trione + NADP+ <=> Cortisone + NADPH + H+ (R02893, EC 1.3.1.3). Catalysed by 3-oxo-5-beta-steroid 4-dehydrogenase: AKR1D1.
- Tetrahydrocorticosterone => 3alpha,21-Dihydroxy-5beta-pregnane-11,20-dione. Tetrahydrocorticosterone + NADP+ <=> 3alpha,21-Dihydroxy-5beta-pregnane-11,20-dione + NADPH + H+ (R04840, EC 1.1.1.146). Catalysed by corticosteroid 11-beta-dehydrogenase isozyme 1: HSD11B1, 102090135, HSD11B1L.

## Other genes on the map
- DHRS11 (102090168): dehydrogenase/reductase SDR family member 11 [K22970; EC 1.1.1.62, 1.1.1.270]

## Modules complete in this genome
- Steroid hormone biosynthesis, cholesterol => pregnenolone => progesterone (M00107)
- C19/C18-Steroid hormone biosynthesis, pregnenolone => androstenedione => estrone (M00110)
- C19-Steroid hormone biosynthesis, pregnenolone => testosterone => dihydrotestosterone (M00976)
